Propanoate metabolism - Pseudomonas qingdaonensis
KEGG pathway pqi00640
Organism: Pseudomonas qingdaonensis (Prokaryotes > Bacteria > other Gammaproteobacteria > Pseudomonas)
Genes are placed on KEGG's reference pathway by orthology. The organism may not use every step.
Only part of this genome's gene assignments is listed here.
Class: Metabolism > Carbohydrate metabolism

[Methylcitrate cycle (module M00982, complete in this genome)]
1) Oxaloacetate + Propanoyl-CoA <=> 2-Methylcitrate. 2-Methylcitrate + CoA <=> Propanoyl-CoA + Oxaloacetate + H2O (R00931, EC 2.3.3.5). Catalysed by 2-methylcitrate synthase: prpC (KH389_09660).
2) 2-Methylcitrate => 2-Methyl-trans-aconitate. 2-Methylcitrate <=> 2-Methyl-trans-aconitate + H2O (R11263, EC 4.2.1.117). Catalysed by 2-methylcitrate dehydratase (2-methyl-trans-aconitate forming): acnD (KH389_09665).
3) 2-Methyl-trans-aconitate <=> (Z)-But-2-ene-1,2,3-tricarboxylate (R11264, EC 5.3.3.-). Catalysed by 2-methylaconitate isomerase: prpF (KH389_09670).
* Alternative to steps 2-3: 2-Methylcitrate => (Z)-But-2-ene-1,2,3-tricarboxylate. 2-Methylcitrate <=> (Z)-But-2-ene-1,2,3-tricarboxylate + H2O (R04424, EC 4.2.1.79). Catalysed by 2-methylcitrate dehydratase: prpD (KH389_09675).
4) (Z)-But-2-ene-1,2,3-tricarboxylate <=> (2S,3R)-3-Hydroxybutane-1,2,3-tricarboxylate. (2S,3R)-3-Hydroxybutane-1,2,3-tricarboxylate <=> (Z)-But-2-ene-1,2,3-tricarboxylate + H2O (R04425, EC 4.2.1.99). Catalysed by aconitate hydratase 2 / 2-methylisocitrate dehydratase: acnB (KH389_09680); aconitate hydratase A / 2-methylisocitrate dehydratase: acnA (KH389_18690).
5) (2S,3R)-3-Hydroxybutane-1,2,3-tricarboxylate <=> Succinate. (2S,3R)-3-Hydroxybutane-1,2,3-tricarboxylate <=> Pyruvate + Succinate (R00409, EC 4.1.3.30). Catalysed by isocitrate/methylisocitrate lyase: aceA (KH389_16505); methylisocitrate lyase: prpB (KH389_09655).
6) Succinate => Fumarate. Quinone + Succinate <=> Hydroquinone + Fumarate (R02164, EC 1.3.5.1). Catalysed by succinate dehydrogenase flavoprotein subunit: KH389_09315; succinate dehydrogenase iron-sulfur subunit: KH389_09320; succinate dehydrogenase cytochrome b subunit: sdhC (KH389_09305); succinate dehydrogenase membrane anchor subunit: sdhD (KH389_09310).
7) Fumarate => (S)-Malate. (S)-Malate <=> Fumarate + H2O (R01082, EC 4.2.1.2). Catalysed by fumarate hydratase, class I: KH389_21740; fumarate hydratase, class II: KH389_04995, KH389_19945.
8) (S)-Malate => Oxaloacetate. (S)-Malate + Quinone <=> Oxaloacetate + Hydroquinone (R00361, EC 1.1.5.4). Catalysed by malate dehydrogenase (quinone): mqo (KH389_04040), mqo (KH389_11415), mqo (KH389_18650).

[Further reactions]
* Propanoyl-CoA <=> Propenoyl-CoA. Electron-transferring flavoprotein + Propanoyl-CoA <=> Reduced electron-transferring flavoprotein + Propenoyl-CoA (R04432, EC 1.3.8.1). Catalysed by butyryl-CoA dehydrogenase: KH389_09965.
* Propenoyl-CoA <=> 3-Hydroxypropionyl-CoA. 3-Hydroxypropionyl-CoA <=> Propenoyl-CoA + H2O (R03045, EC 4.2.1.17). Catalysed by enoyl-CoA hydratase: KH389_09970, KH389_15280; 3-hydroxyacyl-CoA dehydrogenase / enoyl-CoA hydratase / 3-hydroxybutyryl-CoA epimerase / enoyl-CoA isomerase: fadB (KH389_18565).
* 3-Oxopropanoate => Acetyl-CoA. 3-Oxopropanoate + CoA + NAD+ <=> Acetyl-CoA + CO2 + NADH + H+ (R00705, EC 1.2.1.18, 1.2.1.27). Catalysed by malonate-semialdehyde dehydrogenase (acetylating) / methylmalonate-semialdehyde dehydrogenase: KH389_03185, KH389_03250.
* 3-Oxopropanoate => Acetyl-CoA. 3-Oxopropanoate + CoA + NADP+ <=> Acetyl-CoA + CO2 + NADPH + H+ (R00706, EC 1.2.1.18). Catalysed by malonate-semialdehyde dehydrogenase (acetylating) / methylmalonate-semialdehyde dehydrogenase: KH389_03185, KH389_03250.
* Propanoyl-CoA <=> Propionyladenylate. Propionyladenylate + CoA <=> AMP + Propanoyl-CoA (R00926, EC 6.2.1.1, 6.2.1.17). Catalysed by acetyl-CoA synthetase: acs (KH389_08040), KH389_09950, acs (KH389_23090); propionyl-CoA synthetase: KH389_11720, KH389_17190.
* Propionyladenylate <=> Propanoate. ATP + Propanoate <=> Diphosphate + Propionyladenylate (R01354, EC 6.2.1.1, 6.2.1.17). Catalysed by acetyl-CoA synthetase: acs, KH389_09950; propionyl-CoA synthetase: KH389_11720, KH389_17190.
* Propanoyl phosphate <=> Propanoyl-CoA. Propanoyl-CoA + Orthophosphate <=> Propanoyl phosphate + CoA (R00921, EC 2.3.1.8). Catalysed by phosphate acetyltransferase: pta (KH389_04165).
* Thiamin diphosphate + 2-Oxobutanoate => 2-(alpha-Hydroxypropyl)thiamine diphosphate. 2-Oxobutanoate + Thiamin diphosphate <=> 2-(alpha-Hydroxypropyl)thiamine diphosphate + CO2 (R10996, EC 1.2.4.4). Catalysed by 2-oxoisovalerate dehydrogenase E1 component subunit alpha: KH389_08220; 2-oxoisovalerate dehydrogenase E1 component subunit beta: KH389_08215.
* 2-(alpha-Hydroxypropyl)thiamine diphosphate + Enzyme N6-(lipoyl)lysine <=> Enzyme N6-(S-propyldihydrolipoyl)lysine + Thiamin diphosphate (R10997, EC 1.2.4.4). Catalysed by 2-oxoisovalerate dehydrogenase E1 component subunit alpha: KH389_08220; 2-oxoisovalerate dehydrogenase E1 component subunit beta: KH389_08215.
* Enzyme N6-(S-propyldihydrolipoyl)lysine => Enzyme N6-(dihydrolipoyl)lysine + Propanoyl-CoA. Propanoyl-CoA + Enzyme N6-(dihydrolipoyl)lysine <=> CoA + Enzyme N6-(S-propyldihydrolipoyl)lysine (R10998, EC 2.3.1.168). Catalysed by 2-oxoisovalerate dehydrogenase E2 component (dihydrolipoyl transacylase): KH389_08210.
* Enzyme N6-(dihydrolipoyl)lysine => Enzyme N6-(lipoyl)lysine. Enzyme N6-(dihydrolipoyl)lysine + NAD+ <=> Enzyme N6-(lipoyl)lysine + NADH + H+ (R07618, EC 1.8.1.4). Catalysed by dihydrolipoyl dehydrogenase: lpdA (KH389_08205), lpdA (KH389_09335), lpdA (KH389_26975).
* 3-Oxopropanoate <=> beta-Alanine. L-Alanine + 3-Oxopropanoate <=> Pyruvate + beta-Alanine (R00907, EC 2.6.1.18). Catalysed by beta-alanine--pyruvate transaminase: KH389_03180.
* beta-Alanine <=> 3-Oxopropanoate. beta-Alanine + 2-Oxoglutarate <=> 3-Oxopropanoate + L-Glutamate (R00908, EC 2.6.1.19). Catalysed by 4-aminobutyrate aminotransferase / (S)-3-amino-2-methylpropionate transaminase / 5-aminovalerate transaminase: gabT (KH389_12565).
* Acetyl-CoA => Malonyl-CoA. ATP + Acetyl-CoA + HCO3- <=> ADP + Orthophosphate + Malonyl-CoA (R00742, EC 6.4.1.2). Catalysed by acetyl-CoA carboxylase, biotin carboxylase subunit: accC (KH389_02885); acetyl-CoA carboxylase carboxyl transferase subunit alpha: KH389_06020; acetyl-CoA carboxylase carboxyl transferase subunit beta: accD (KH389_19115).
* (S)-Methylmalonate semialdehyde => Propanoyl-CoA. (S)-Methylmalonate semialdehyde + CoA + NAD+ <=> Propanoyl-CoA + CO2 + NADH + H+ (R00935, EC 1.2.1.27). Catalysed by malonate-semialdehyde dehydrogenase (acetylating) / methylmalonate-semialdehyde dehydrogenase: KH389_03185, KH389_03250.
* Succinate <=> Succinyl-CoA. ATP + Succinate + CoA <=> ADP + Orthophosphate + Succinyl-CoA (R00405, EC 6.2.1.5). Catalysed by succinyl-CoA synthetase alpha subunit: sucD (KH389_09345); succinyl-CoA synthetase beta subunit: sucC (KH389_09340).

[Modules complete in this genome]
* Methylcitrate cycle (M00982)
